A KEGG organism pathway
Organism: Chryseobacterium balustinum (Prokaryotes > Bacteria > Bacteroidota > Chryseobacterium)
Projected from a reference pathway through KEGG orthologs, so not all of it need apply to this organism.
Only part of this genome's gene assignments is listed here.

Reactions:
* Taurine => 5-L-Glutamyl-taurine. (5-L-Glutamyl)-peptide + Taurine <=> Peptide + 5-L-Glutamyl-taurine (R01687, EC 2.3.2.2). Catalysed by gamma-glutamyltranspeptidase / glutathione hydrolase: ggt (EB354_05790).
* L-Alanine <=> Pyruvate. L-Alanine + NAD+ + H2O <=> Pyruvate + Ammonia + NADH + H+ (R00396, EC 1.4.1.1). Catalysed by alanine dehydrogenase: EB354_12370.

Name of this pathway: Taurine and hypotaurine metabolism - Chryseobacterium balustinum
KEGG pathway cbp00430
Class: Metabolism > Metabolism of other amino acids
